GMP biosynthesis in Neobacillus bataviensis

Class: Purine metabolism. Proteins placed by automatic annotation (unreviewed entries).

Sub-pathway: GMP from XMP (L-Gln route)
Step 1 of 1: GMP synthase (glutamine-hydrolyzing) (EC 6.3.5.2). Genes: guaA (FB550_1176, A0A561CN15)
  XMP + L-glutamine + ATP + H2O = GMP + L-glutamate + AMP + diphosphate + 2 H(+) [RHEA:11680]
